Protoheme biosynthesis in Pseudomonas jinjuensis

Class: Porphyrin-containing compound metabolism. Proteins placed by automatic annotation (unreviewed entries).

Sub-pathway: protoheme from protoporphyrin-IX
Step 1 of 1: protoporphyrin ferrochelatase (EC 4.98.1.1); coproporphyrin ferrochelatase (EC 4.99.1.9). Genes: hemH (SAMN05216193_12243, A0A1H0PZT5)
  heme b + 2 H(+) = protoporphyrin IX + Fe(2+) [RHEA:22584]
  Fe-coproporphyrin III + 2 H(+) = coproporphyrin III + Fe(2+) [RHEA:49572]

Not placed at a step:
Other members. Genes: SAMN05216193_103106 (A0A1H0BKU8)
